XMP biosynthesis via de novo pathway in Aliivibrio wodanis

Class: Purine metabolism. Proteins placed by automatic annotation (unreviewed entries).

Sub-pathway: XMP from IMP
Step 1 of 1: IMP dehydrogenase (EC 1.1.1.205). Genes: guaB (AWOD_I_0612, A0A090IJH7)
  IMP + NAD(+) + H2O = XMP + NADH + H(+) [RHEA:11708]
